EMBL GEMs Sedimentitalea nanhaiensis DSM 24252: Murein Recycling
Organism: Sedimentitalea nanhaiensis DSM 24252
27 reactions and 24 genes.
The model file names no subsystems; reactions are grouped by the subsystem or pathway that their identifiers have in BiGG, VMH, KEGG or MetaCyc, so a group may be only a fragment of its pathway.

1. Murein D,D-endopeptidase (murein5px4p) (periplasm) (MDDEP3pp)
   H2O + Two disacharide linked murein units, pentapeptide crosslinked tetrapeptide (A2pm->D-ala) (middle of chain) → Two linked disacharide pentapeptide and tetrapeptide murein units (uncrosslinked, middle of chain)  (periplasm)
   Genes: WP_027261413.1 or WP_027263147.1

2. Murein D,D-endopeptidase (murein4px4px4p) (periplasm) (MDDEP4pp)
   H2O + Three disacharide linked murein units (tetrapeptide crosslinked tetrapeptide (A2pm->D-ala) & tetrapeptide corsslinked tetrapeptide (A2pm->D-ala)) (middle of chain) → Three disacharide linked murein units (tetrapeptide crosslinked tetrapeptide (A2pm->D-ala), one uncrosslinked tetrapaptide) (middle of chain)  (periplasm)
   Genes: WP_027261413.1 or WP_027263147.1

3. Murein lytic transglycosylase (murein4px4p4p) (periplasm) (MLTGY4pp)
   Three disacharide linked murein units (tetrapeptide crosslinked tetrapeptide (A2pm->D-ala), one uncrosslinked tetrapaptide) (middle of chain) → N-Acetyl-D-glucosamine(anhydrous)N-Acetylmuramyl-tetrapeptide + Two disacharide linked murein units, tetrapeptide corsslinked tetrapeptide (A2pm->D-ala) (middle of chain)  (periplasm)
   Genes: WP_027262492.1 or WP_027262574.1 or WP_027262626.1 or WP_027264444.1 or WP_081710486.1

4. N-Acetyl-D-glucosamine(anhydrous)N-Acetylmuramyl-tetrapeptide amidase (periplasm) (AGM4PApp)
   N-Acetyl-D-glucosamine(anhydrous)N-Acetylmuramyl-tetrapeptide + H2O → L-alanine-D-glutamate-meso-2,6-diaminoheptanedioate-D-alanine + N-Acetyl-D-glucosamine(anhydrous)N-Acetylmuramic acid  (periplasm)
   Genes: WP_027261293.1 or WP_081710440.1

5. Tetrapeptide (LalaDgluMdapDala) transport via ABC system (periplasm) (4PEPTabcpp)
   ATP [cytosol] + H2O [cytosol] + L-alanine-D-glutamate-meso-2,6-diaminoheptanedioate-D-alanine [periplasm] → L-alanine-D-glutamate-meso-2,6-diaminoheptanedioate-D-alanine [cytosol] + ADP [cytosol] + H+ [cytosol] + Phosphate [cytosol]
   Genes: WP_027261382.1 and WP_027261383.1 and WP_051372588.1 and WP_051372656.1 and WP_081710498.1

6. Tetrapeptide L,D-carboxypeptidase (4PCP)
   L-alanine-D-glutamate-meso-2,6-diaminoheptanedioate-D-alanine + H2O → L-alanine-D-glutamate-meso-2,6-diaminoheptanedioate + D-Alanine  (cytosol)

7. L-alanyl-gamma-D-glutamyl-meso-diaminopimelate hydrolase (LADGMDH)
   L-alanine-D-glutamate-meso-2,6-diaminoheptanedioate + H2O → Meso-2,6-Diaminoheptanedioate + L-alanine-D-glutamate  (cytosol)

8. L-alanyl-gamma-glutamate epimerase (ALAGLUE), EC 5.1.1.20
   L-alanine-D-glutamate ⇌ L-alanine-L-glutamate  (cytosol)
   Genes: WP_027263390.1

9. L-alanyl-gamma-L-glutamate peptidase (LALGP), EC 3.4.13.18
   L-alanine-L-glutamate + H2O → L-Alanine + L-Glutamate  (cytosol)

10. GlcNAc-anhMurNAc tetrapeptide transport in via proton symport (periplasm) (AGM4Pt2pp)
   N-Acetyl-D-glucosamine(anhydrous)N-Acetylmuramyl-tetrapeptide [periplasm] + H+ [periplasm] → N-Acetyl-D-glucosamine(anhydrous)N-Acetylmuramyl-tetrapeptide [cytosol] + H+ [cytosol]

11. N-Acetyl-D-glucosamine(anhydrous)N-Acetylmuramyl-tetrapeptide amidase (AGM4PA)
   N-Acetyl-D-glucosamine(anhydrous)N-Acetylmuramyl-tetrapeptide + H2O → L-alanine-D-glutamate-meso-2,6-diaminoheptanedioate-D-alanine + N-Acetyl-D-glucosamine(anhydrous)N-Acetylmuramic acid  (cytosol)
   Genes: WP_027260530.1 or WP_081710440.1

12. N-Acetyl-D-glucosamine(anhydrous)N-Acetylmuramyl beta -1,4-N-acetylglucosaminidase (AGMH)
   N-Acetyl-D-glucosamine(anhydrous)N-Acetylmuramic acid + H2O → N-Acetyl-D-glucosamine + 1,6-anhydrous-N-Acetylmuramate  (cytosol)
   Genes: WP_027260786.1

13. N-acetylglucosamine kinase (ACGAMK), EC 2.7.1.59
   N-Acetyl-D-glucosamine + ATP → N-Acetyl-D-glucosamine 6-phosphate + ADP + H+  (cytosol)

14. 1,6-anhydrous-N-Acetylmuramate kinase (ANHMK)
   1,6-anhydrous-N-Acetylmuramate + ATP + H2O → N-acetylmuramate 6-phosphate + ADP + H+  (cytosol)
   Genes: WP_036049371.1

15. N-Acetyl-D-glucosamine(anhydrous)N-Acetylmuramyl-tetrapeptide beta -1,4-N-acetylglucosaminidase (AGM4PH)
   N-Acetyl-D-glucosamine(anhydrous)N-Acetylmuramyl-tetrapeptide + H2O → N-Acetyl-D-glucosamine + 1,6-anhydrous-N-Acetylmuramyl-tetrapeptide  (cytosol)
   Genes: WP_027260786.1

16. Anhydrous-N-Acetylmuramyl-tetrapeptide amidase (AM4PA)
   1,6-anhydrous-N-Acetylmuramyl-tetrapeptide + H2O → L-alanine-D-glutamate-meso-2,6-diaminoheptanedioate-D-alanine + 1,6-anhydrous-N-Acetylmuramate  (cytosol)
   Genes: WP_027260530.1 or WP_081710440.1

17. Murein D,D-endopeptidase (murein4px4p) (periplasm) (MDDEP1pp)
   H2O + Two disacharide linked murein units, tetrapeptide corsslinked tetrapeptide (A2pm->D-ala) (middle of chain) → Two linked disacharide tetrapeptide murein units (uncrosslinked, middle of chain)  (periplasm)
   Genes: WP_027261413.1 or WP_027263147.1

18. Murein lytic transglycosylase (murein4p4p) (periplasm) (MLTGY1pp)
   Two linked disacharide tetrapeptide murein units (uncrosslinked, middle of chain) → 2 N-Acetyl-D-glucosamine(anhydrous)N-Acetylmuramyl-tetrapeptide  (periplasm)
   Genes: WP_027262492.1 or WP_027262574.1 or WP_027262626.1 or WP_027264444.1 or WP_081710486.1

19. Murein L,D-endopeptidase (murein3px3p) (periplasm) (MLDEP1pp)
   H2O + Two disacharide linked murein units, tripeptide crosslinked tripeptide (A2pm->A2pm) (middle of chain) → Two linked disacharide tripeptide murein units (uncrosslinked, middle of chain)  (periplasm)
   Genes: WP_027261295.1 or WP_027262090.1 or WP_027262776.1 or WP_027262777.1 or WP_027263701.1 or WP_051372223.1

20. Murein lytic transglycosylase (murein3p3p) (periplasm) (MLTGY3pp)
   Two linked disacharide tripeptide murein units (uncrosslinked, middle of chain) → 2 N-Acetyl-D-glucosamine(anhydrous)N-Acetylmuramyl-tripeptide  (periplasm)
   Genes: WP_027262492.1 or WP_027262574.1 or WP_027262626.1 or WP_027264444.1 or WP_081710486.1

21. N-Acetyl-D-glucosamine(anhydrous)N-Acetylmuramyl-tripeptide amidase (periplasm) (AGM3PApp)
   N-Acetyl-D-glucosamine(anhydrous)N-Acetylmuramyl-tripeptide + H2O → L-alanine-D-glutamate-meso-2,6-diaminoheptanedioate + N-Acetyl-D-glucosamine(anhydrous)N-Acetylmuramic acid  (periplasm)
   Genes: WP_027261293.1 or WP_081710440.1

22. GlcNAc-anhMurNAc tripeptide transport in via proton symport (periplasm) (AGM3Pt2pp)
   N-Acetyl-D-glucosamine(anhydrous)N-Acetylmuramyl-tripeptide [periplasm] + H+ [periplasm] → N-Acetyl-D-glucosamine(anhydrous)N-Acetylmuramyl-tripeptide [cytosol] + H+ [cytosol]

23. N-Acetyl-D-glucosamine(anhydrous)N-Acetylmuramyl-tripeptide amidase (AGM3PA)
   N-Acetyl-D-glucosamine(anhydrous)N-Acetylmuramyl-tripeptide + H2O → L-alanine-D-glutamate-meso-2,6-diaminoheptanedioate + N-Acetyl-D-glucosamine(anhydrous)N-Acetylmuramic acid  (cytosol)
   Genes: WP_027260530.1 or WP_081710440.1

24. N-Acetyl-D-glucosamine(anhydrous)N-Acetylmuramyl-tripeptide beta -1,4-N-acetylglucosaminidase (AGM3PH)
   N-Acetyl-D-glucosamine(anhydrous)N-Acetylmuramyl-tripeptide + H2O → N-Acetyl-D-glucosamine + 1,6-anhydrous-N-Acetylmuramyl-tripeptide  (cytosol)
   Genes: WP_027260786.1

25. Anhydrous-N-Acetylmuramyl-tripeptide amidase (AM3PA)
   1,6-anhydrous-N-Acetylmuramyl-tripeptide + H2O → L-alanine-D-glutamate-meso-2,6-diaminoheptanedioate + 1,6-anhydrous-N-Acetylmuramate  (cytosol)
   Genes: WP_027260530.1 or WP_081710440.1

26. Murein L,D-endopeptidase (murein5px3p) (periplasm) (MLDEP2pp)
   H2O + Two disacharide linked murein units, pentapeptide corsslinked tripeptide (A2pm->A2pm) (middle of chain) → Two linked disacharide pentapeptide and tripeptide murein units (uncrosslinked, middle of chain)  (periplasm)
   Genes: WP_027261295.1 or WP_027262090.1 or WP_027262776.1 or WP_027262777.1 or WP_027263701.1 or WP_051372223.1

27. Murein lytic transglycosylase (murein4p3p) (periplasm) (MLTGY2pp)
   Two linked disacharide tetrapeptide and tripeptide murein units (uncrosslinked, middle of chain) → N-Acetyl-D-glucosamine(anhydrous)N-Acetylmuramyl-tripeptide + N-Acetyl-D-glucosamine(anhydrous)N-Acetylmuramyl-tetrapeptide  (periplasm)
   Genes: WP_027262492.1 or WP_027262574.1 or WP_027262626.1 or WP_027264444.1 or WP_081710486.1